Peptidoglycan biosynthesis in Corynebacterium riegelii

Class: Cell wall biogenesis. Proteins placed by automatic annotation (unreviewed entries).

Member: D-alanine--D-alanine ligase (EC 6.3.2.4). Genes: ddl (AK829_04115, A0A0K1RAQ7)
  2 D-alanine + ATP = D-alanyl-D-alanine + ADP + phosphate + H(+) [RHEA:11224]
Member: UDP-N-acetylmuramate dehydrogenase (EC 1.3.1.98). Genes: murB (AK829_08800, A0A0K1RCS7)
  UDP-N-acetyl-alpha-D-muramate + NADP(+) = UDP-N-acetyl-3-O-(1-carboxyvinyl)-alpha-D-glucosamine + NADPH + H(+) [RHEA:12248]
Member: glutamate racemase (EC 5.1.1.3). Genes: murI (AK829_00150, A0A0K1REC1)
  L-glutamate = D-glutamate [RHEA:12813]
Member: UDP-N-acetylmuramoyl-L-alanine--D-glutamate ligase (EC 6.3.2.9). Genes: murD (AK829_01555, A0A0K1R9I4)
  UDP-N-acetyl-alpha-D-muramoyl-L-alanine + D-glutamate + ATP = UDP-N-acetyl-alpha-D-muramoyl-L-alanyl-D-glutamate + ADP + phosphate + H(+) [RHEA:16429]
Member: UDP-N-acetylglucosamine 1-carboxyvinyltransferase (EC 2.5.1.7). Genes: murA (AK829_12085, A0A0K1REB5)
  phosphoenolpyruvate + UDP-N-acetyl-alpha-D-glucosamine = UDP-N-acetyl-3-O-(1-carboxyvinyl)-alpha-D-glucosamine + phosphate [RHEA:18681]
Member: UDP-N-acetylmuramate--L-alanine ligase (EC 6.3.2.8). Genes: murC (AK829_01570, A0A0K1R9G7)
  UDP-N-acetyl-alpha-D-muramate + L-alanine + ATP = UDP-N-acetyl-alpha-D-muramoyl-L-alanine + ADP + phosphate + H(+) [RHEA:23372]
Member: UDP-N-acetylmuramoyl-L-alanyl-D-glutamate--2,6-diaminopimelate ligase (EC 6.3.2.13). Genes: murE (AK829_01540, A0A0K1RA41)
  UDP-N-acetyl-alpha-D-muramoyl-L-alanyl-D-glutamate + meso-2,6-diaminopimelate + ATP = UDP-N-acetyl-alpha-D-muramoyl-L-alanyl-gamma-D-glutamyl-meso-2,6-diaminopimelate + ADP + phosphate + H(+) [RHEA:23676]
Member: peptidoglycan glycosyltransferase (EC 2.4.99.28). Genes: AK829_01560 (A0A0K1R9G5)
  [GlcNAc-(1->4)-Mur2Ac(oyl-L-Ala-gamma-D-Glu-L-Lys-D-Ala-D-Ala)](n)-di-trans,octa-cis-undecaprenyl diphosphate + beta-D-GlcNAc-(1->4)-Mur2Ac(oyl-L-Ala-gamma-D-Glu-L-Lys-D-Ala-D-Ala)-di-trans,octa-cis-undecaprenyl diphosphate = [GlcNAc-(1->4)-Mur2Ac(oyl-L-Ala-gamma-D-Glu-L-Lys-D-Ala-D-Ala)](n+1)-di-trans,octa-cis-undecaprenyl diphosphate + di-trans,octa-cis-undecaprenyl diphosphate + H(+) [RHEA:23708]
Member: UDP-N-acetylmuramoyl-tripeptide--D-alanyl-D-alanine ligase (EC 6.3.2.10). Genes: murF (AK829_01545, A0A0K1R9G1)
  D-alanyl-D-alanine + UDP-N-acetyl-alpha-D-muramoyl-L-alanyl-gamma-D-glutamyl-meso-2,6-diaminopimelate + ATP = UDP-N-acetyl-alpha-D-muramoyl-L-alanyl-gamma-D-glutamyl-meso-2,6-diaminopimeloyl-D-alanyl-D-alanine + ADP + phosphate + H(+) [RHEA:28374]
Member: phospho-N-acetylmuramoyl-pentapeptide-transferase (EC 2.7.8.13). Genes: mraY (AK829_01550, A0A0K1R9J5)
  UDP-N-acetyl-alpha-D-muramoyl-L-alanyl-gamma-D-glutamyl-meso-2,6-diaminopimeloyl-D-alanyl-D-alanine + di-trans,octa-cis-undecaprenyl phosphate = di-trans,octa-cis-undecaprenyl diphospho-N-acetyl-alpha-D-muramoyl-L-alanyl-D-glutamyl-meso-2,6-diaminopimeloyl-D-alanyl-D-alanine + UMP [RHEA:28386]
Member: undecaprenyldiphospho-muramoylpentapeptide beta-N-acetylglucosaminyltransferase (EC 2.4.1.227). Genes: murG (AK829_01565, A0A0K1RA46)
  di-trans,octa-cis-undecaprenyl diphospho-N-acetyl-alpha-D-muramoyl-L-alanyl-D-glutamyl-meso-2,6-diaminopimeloyl-D-alanyl-D-alanine + UDP-N-acetyl-alpha-D-glucosamine = di-trans,octa-cis-undecaprenyl diphospho-[N-acetyl-alpha-D-glucosaminyl-(1->4)]-N-acetyl-alpha-D-muramoyl-L-alanyl-D-glutamyl-meso-2,6-diaminopimeloyl-D-alanyl-D-alanine + UDP + H(+) [RHEA:31227]
Member: lipid II isoglutaminyl synthase (glutamine-hydrolyzing) (EC 6.3.5.13); glutaminase (EC 3.5.1.2). Genes: gatD (AK829_09240, A0A0K1RCZ5)
  beta-D-GlcNAc-(1->4)-Mur2Ac(oyl-L-Ala-gamma-D-Glu-L-Lys-D-Ala-D-Ala)-di-trans,octa-cis-undecaprenyl diphosphate + L-glutamine + ATP + H2O = beta-D-GlcNAc-(1->4)-Mur2Ac(oyl-L-Ala-D-isoglutaminyl-L-Lys-D-Ala-D-Ala)-di-trans,octa-cis-undecaprenyl diphosphate + L-glutamate + ADP + phosphate + H(+) [RHEA:57928]
  L-glutamine + H2O = L-glutamate + NH4(+) [RHEA:15889]
Member: lipid II isoglutaminyl synthase (glutamine-hydrolyzing) (EC 6.3.5.13). Genes: murT (AK829_09235, A0A0K1RDP2)
  beta-D-GlcNAc-(1->4)-Mur2Ac(oyl-L-Ala-gamma-D-Glu-L-Lys-D-Ala-D-Ala)-di-trans,octa-cis-undecaprenyl diphosphate + L-glutamine + ATP + H2O = beta-D-GlcNAc-(1->4)-Mur2Ac(oyl-L-Ala-D-isoglutaminyl-L-Lys-D-Ala-D-Ala)-di-trans,octa-cis-undecaprenyl diphosphate + L-glutamate + ADP + phosphate + H(+) [RHEA:57928]
  beta-D-GlcNAc-(1->4)-Mur2Ac(oyl-L-Ala-gamma-D-Glu-L-Lys-D-Ala-D-Ala)-di-trans,octa-cis-undecaprenyl diphosphate + ATP = beta-D-GlcNAc-(1->4)-Mur2Ac(oyl-L-Ala-gamma-D-O-P-Glu-L-Lys-D-Ala-D-Ala)-di-trans,octa-cis-undecaprenyl diphosphate + ADP [RHEA:59488]
  beta-D-GlcNAc-(1->4)-Mur2Ac(oyl-L-Ala-gamma-D-O-P-Glu-L-Lys-D-Ala-D-Ala)-di-trans,octa-cis-undecaprenyl diphosphate + NH4(+) = beta-D-GlcNAc-(1->4)-Mur2Ac(oyl-L-Ala-D-isoglutaminyl-L-Lys-D-Ala-D-Ala)-di-trans,octa-cis-undecaprenyl diphosphate + phosphate + H(+) [RHEA:57932]
Other members. Genes: AK829_07895 (A0A0K1RCD3), AK829_00210 (A0A0K1REY0)
